A KEGG organism pathway
Organism: Bradyrhizobium betae (Prokaryotes > Bacteria > Alphaproteobacteria > Bradyrhizobium)
Projected from a reference pathway through KEGG orthologs, so not all of it need apply to this organism.

Reactions
2-Chloroethanol => Chloroacetaldehyde. 2-Chloroethanol + 2 Ferricytochrome c <=> Chloroacetaldehyde + 2 Ferrocytochrome c + 2 H+ (R05285, EC 1.1.2.8). Catalysed by alcohol dehydrogenase (cytochrome c): F8237_25250.
Chloroacetaldehyde => Chloroacetic acid. Chloroacetaldehyde + NAD+ + H2O <=> Chloroacetic acid + NADH + H+ (R05286, EC 1.2.1.3). Catalysed by aldehyde dehydrogenase (NAD+): F8237_03385, F8237_05905, F8237_10680, F8237_17795.
Chloroacetic acid => Glycolate. Chloroacetic acid + H2O <=> Glycolate + Hydrochloric acid (R05287, EC 3.8.1.2, 3.8.1.3). Catalysed by 2-haloacid dehalogenase: F8237_10490, F8237_34215; haloacetate dehalogenase: F8237_10210.
trans-3-Chloro-2-propene-1-ol => trans-3-Chloroallyl aldehyde. trans-3-Chloro-2-propene-1-ol + NAD+ <=> trans-3-Chloroallyl aldehyde + NADH + H+ (R05233, EC 1.1.1.1). Catalysed by S-(hydroxymethyl)glutathione dehydrogenase / alcohol dehydrogenase: F8237_19340, F8237_25280; alcohol dehydrogenase, propanol-preferring: F8237_01130, F8237_06075, F8237_26105, adhP (F8237_28030).
trans-3-Chloroallyl aldehyde => trans-3-Chloroacrylic acid. trans-3-Chloroallyl aldehyde + H2O <=> trans-3-Chloroacrylic acid + 2 H+ (R05237, EC 1.2.1.3). Catalysed by aldehyde dehydrogenase (NAD+): F8237_03385, F8237_05905, F8237_10680, F8237_17795.
cis-3-Chloro-2-propene-1-ol => cis-3-Chloroallyl aldehyde. cis-3-Chloro-2-propene-1-ol + NAD+ <=> cis-3-Chloroallyl aldehyde + NADH + H+ (R05234, EC 1.1.1.1). Catalysed by S-(hydroxymethyl)glutathione dehydrogenase / alcohol dehydrogenase: F8237_19340, F8237_25280; alcohol dehydrogenase, propanol-preferring: F8237_01130, F8237_06075, F8237_26105, adhP.
cis-3-Chloroallyl aldehyde => cis-3-Chloroacrylic acid. cis-3-Chloroallyl aldehyde + H2O <=> cis-3-Chloroacrylic acid + 2 H+ (R05238, EC 1.2.1.3). Catalysed by aldehyde dehydrogenase (NAD+): F8237_03385, F8237_05905, F8237_10680, F8237_17795.

This pathway is Chloroalkane and chloroalkene degradation - Bradyrhizobium betae.
KEGG pathway bbet00625
Class: Metabolism > Xenobiotics biodegradation and metabolism
